Arginine and proline metabolism in Brachybacterium epidermidis
Subsystem of 2781983.3 (emmamglass/ProbioticsAndWomensHealth), a genome-scale metabolic model of Brachybacterium epidermidis. It holds 26 reactions and 37 genes.
The model file names no subsystems; reactions are grouped by the subsystem or pathway that their identifiers have in BiGG, VMH, KEGG or MetaCyc, so a group may be only a fragment of its pathway.
Identifiers like tga:TGAM_1616 are KEGG genes, often of other species, which seem to stand in for this genome's matching genes.

1. HPROa, EC 1.5.1.2
   trans-4-Hydroxy-L-proline + NAD <=> 3-Hydroxy-L-1-pyrroline-5-carboxylate + NADH + 2 H+  (cytosol)
   Genes: tga:TGAM_1616 or brx:BH708_08700 or acij:JS278_00711

2. L-hydroxyproline dehydrogenase (NADP), EC 1.5.1.2
   NADP + trans-4-Hydroxy-L-proline <=> NADPH + 2 H+ + 3-Hydroxy-L-1-pyrroline-5-carboxylate  (cytosol)
   Genes: tga:TGAM_1616 or brx:BH708_08700 or acij:JS278_00711

3. 2-N-acetyl-L-ornithine:2-oxoglutarate 5-aminotransferase, EC 2.6.1.11
   N-Acetylornithine + 2-Oxoglutarate <=> 2-Acetamido-5-oxopentanoate + L-Glutamate  (cytosol)
   Genes: bgg:CFK41_05800

4. Amino-Acid N-Acetyltransferase, EC 2.3.1.1
   Acetyl-CoA + L-Glutamate => N-Acetyl-L-glutamate + CoA + H+  (cytosol)
   Genes: teh:GKE56_10025 or cga:Celgi_2410 or bgg:CFK41_05790 or ica:Intca_2609 or day:FV141_03700 or brz:CFK38_13010 or vaa:AX767_10405

5. 2-N-acetyl-L-ornithine:L-glutamate N-acetyltransferase, EC 2.3.1.35
   L-Glutamate + N-Acetylornithine <=> Ornithine + N-Acetyl-L-glutamate  (cytosol)
   Genes: bgg:CFK41_05790

6. L-Ornithine Ammonia-Lyase (Cyclizing; L-Proline-Forming), EC 4.3.1.12
   Ornithine => L-Proline + NH3  (cytosol)
   Genes: car:cauri_1343

7. 1-pyrroline-5-carboxylate reductase, EC 1.5.1.2
   L-Proline + NADP <=> 1-Pyrroline-5-carboxylate + NADPH + 2 H+  (cytosol)
   Genes: tga:TGAM_1616 or brx:BH708_08700 or acij:JS278_00711

8. 1-pyrroline-5-carboxylate reductase, EC 1.5.1.2
   NAD + L-Proline <=> NADH + 2 H+ + 1-Pyrroline-5-carboxylate  (cytosol)
   Genes: tga:TGAM_1616 or brx:BH708_08700 or acij:JS278_00711

9. Proline Racemase, EC 5.1.1.4
   L-Proline => D-Proline  (cytosol)
   Genes: hdi:HDIA_0807

10. Carbamoyl-phosphate:L-ornithine carbamoyltransferase, EC 2.1.3.3
   Ornithine + Carbamoylphosphate => Phosphate + H+ + Citrulline  (cytosol)
   Genes: brx:BH708_07070

11. ACETYLGLUTKIN-RXN, EC 2.7.2.8
   ATP + N-Acetyl-L-glutamate <=> n-acetylglutamyl-phosphate + ADP  (cytosol)
   Genes: bgg:CFK41_05795

12. N-Acetyl-G-Glutamyl-Phosphate Reductase, Irreversible, Mitochondrial, EC 1.2.1.38
   NADPH + H+ + n-acetylglutamyl-phosphate <=> NADP + Phosphate + 2-Acetamido-5-oxopentanoate  (cytosol)
   Genes: bsau:DWV08_08300

13. ATP-L-glutamate 5-phosphotransferase, EC 2.7.2.11
   ATP + L-Glutamate <=> L-Glutamyl 5-phosphate + ADP  (cytosol)
   Genes: brz:CFK38_09775

14. Glutamate-5-Semialdehyde Dehydrogenase, Glyoxysome, EC 1.2.1.41
   NADPH + H+ + L-Glutamyl 5-phosphate => L-Glutamate5-semialdehyde + NADP + Phosphate  (cytosol)
   Genes: bsau:DWV08_06545

15. L-Glutamate 5-semialdehyde:NAD+ oxidoreductase, EC 1.2.1.88, 1.5.1.12
   H2O + NAD + L-Glutamate5-semialdehyde <=> NADH + L-Glutamate + 2 H+  (cytosol)
   Genes: brx:BH708_04375

16. L-erythro-4-Hydroxyglutamate:2-oxoglutarate aminotransferase, EC 2.6.1.1, 2.6.1.23
   (2S,4R)-2-amino-4-hydroxypentanedioate + 2-Oxoglutarate <=> (2R)-2-hydroxy-4-oxopentanedioate + L-Glutamate  (cytosol)
   Genes: pmut:DPM13_18890 or brr:C1N80_06950

17. Urea-1-carboxylate amidohydrolase, EC 3.5.1.54
   Allophanate + H2O + 3 H+ => 2 CO2 + 2 NH3  (cytosol)
   Genes: ndp:E2C04_14660 or acb:A1S_1269

18. Acetyl-Coa:Putrescine N-Acetyltransferase, EC 2.3.1.57
   Putrescine + Acetyl-CoA => N-Acetylputrescine + CoA + H+  (cytosol)
   Genes: hdl:HALDL1_16270 or hsn:DV733_16235 or hall:LC1Hm_2442 or halj:G9465_20700

19. 4-Guanidinobutanamide amidohydrolase, EC 3.5.1.4
   4-Guanidinobutanamide + H2O => 4-Guanidinobutanoate + NH3  (cytosol)
   Genes: lagg:B0E33_10030 or bfa:Bfae_12500

20. L-erythro-4-Hydroxyglutamate:NAD+ oxidoreductase, EC 1.5.1.12, 1.5.99.8
   4-Hydroxy-L-glutamate + NADH + 2 H+ <=> L-4-Hydroxyglutamatesemialdehyde + H2O + NAD  (cytosol)
   Genes: brx:BH708_04375

21. Creatinine iminohydrolase, EC 3.5.4.1, 3.5.4.21
   Creatinine + H2O + H+ <=> N-Methylhydantoin + NH3  (cytosol)
   Genes: sfa:Sfla_2548 or dva:DAD186_00670 or amyc:CU254_29740 or bsau:DWV08_13735

22. rxn05124, EC 1.4.3.-, 1.4.3.M3
   gamma-L-Glutamylputrescine + H2O + O2 => gamma-glutamyl-gamma-butyraldehyde + NH3 + H2O2  (cytosol)
   Genes: btt:HD73_0482

23. N4-Acetylaminobutanal:NAD+ oxidoreductase, EC 1.2.1.3
   N4-Acetylaminobutanal + H2O + NAD <=> 4-Acetamidobutanoate + NADH + 2 H+  (cytosol)
   Genes: bgg:CFK41_15905 or serw:FY030_06990

24. 4-Aminobutyraldehyde:NAD+ oxidoreductase, EC 1.2.1.3
   4-Aminobutanal + H2O + NADP <=> GABA + NADPH + 2 H+  (cytosol)
   Genes: bgg:CFK41_15905 or serw:FY030_06990

25. 1-pyrroline dehydrogenase, EC 1.2.1.-, 1.2.1.19, 1.2.1.3
   H2O + NAD + 4-Aminobutanal <=> NADH + 2 H+ + GABA  (cytosol)
   Genes: bgg:CFK41_15905 or serw:FY030_06990

26. ARGININE-DEIMINASE-RXN, EC 3.5.3.6
   H2O + L-Arginine => NH3 + Citrulline  (cytosol)
   Genes: brx:BH708_00590

Genes: tga:TGAM_1616, brx:BH708_08700, acij:JS278_00711, bgg:CFK41_05800, ndp:E2C04_14660, acb:A1S_1269, teh:GKE56_10025, cga:Celgi_2410, bgg:CFK41_05790, ica:Intca_2609, day:FV141_03700, brz:CFK38_13010, vaa:AX767_10405, hdl:HALDL1_16270, hsn:DV733_16235, hall:LC1Hm_2442, halj:G9465_20700, brz:CFK38_09775, bsau:DWV08_06545, lagg:B0E33_10030, bfa:Bfae_12500, brx:BH708_04375, car:cauri_1343, sfa:Sfla_2548, dva:DAD186_00670, amyc:CU254_29740, bsau:DWV08_13735, hdi:HDIA_0807, pmut:DPM13_18890, brr:C1N80_06950, btt:HD73_0482, bgg:CFK41_15905, serw:FY030_06990, bgg:CFK41_05795, brx:BH708_00590, bsau:DWV08_08300, brx:BH708_07070